Trehalose biosynthesis in Gordonia aichiensis NBRC 108223

Class: Glycan biosynthesis. Proteins placed by automatic annotation (unreviewed entries).

Member: trehalose-phosphatase (EC 3.1.3.12). Genes: otsB (GOACH_04_03200, L7KJN9)
  alpha,alpha-trehalose 6-phosphate + H2O = alpha,alpha-trehalose + phosphate [RHEA:23420]
Other members. Genes: treZ (GOACH_16_01030, L7KMI9)
